Amino acids and related molecules in Desulforegula conservatrix Mb1Pa
Subsystem of EMBL GEMs Desulforegula conservatrix Mb1Pa, a genome-scale metabolic model of Desulforegula conservatrix Mb1Pa. It holds 7 reactions and 4 genes.
The model file names no subsystems; reactions are grouped by the subsystem or pathway that their identifiers have in BiGG, VMH, KEGG or MetaCyc, so a group may be only a fragment of its pathway.

1. Imidazole glycerol 3 phosphate synthase, EC 2.4.2.-, 4.1.3.-, 4.3.2.
   L-Glutamine + 5-[(5-phospho-1-deoxyribulos-1-ylamino)methylideneamino]-1-(5-phosphoribosyl)imidazole-4-carboxamide → 5-Amino-1-(5-Phospho-D-ribosyl)imidazole-4-carboxamide + D-erythro-1-(Imidazol-4-yl)glycerol 3-phosphate + L-Glutamate + 2 H+  (cytosol)
   Genes: WP_027358725.1

2. Histidinol phosphate transaminase, EC 2.6.1.9
   L-Glutamate + 3-(Imidazol-4-yl)-2-oxopropyl phosphate → 2-Oxoglutarate + H+ + L-Histidinol phosphate  (cytosol)
   Genes: WP_027358726.1 or WP_027359783.1

3. Methylmalonate semialdehyde dehydrogenase  acylating
   CoA + NAD+ + S Methylmalonate semialdehyde → CO2 + NADH + Propanoyl-CoA  (cytosol)

4. PSP D, EC 3.1.3.3
   H2O + D-O-Phosphoserine → Phosphate + D-Serine  (cytosol)

5. 2 keto 4 methylthiobutyrate transamination
   L-Aspartate + 2-keto-4-methylthiobutyrate → L-Methionine + Oxaloacetate  (cytosol)

6. L methionine S oxide reductase  H2O2
   Hydrogen peroxide + L-Methionine → H2O + L Methionine S oxide  (cytosol)
   Genes: WP_027360171.1

7. L methionine S oxide reductase  trdrd, EC 1.8.4.13, 1.8.4.14
   Reduced thioredoxin + L Methionine S oxide → H2O + L-Methionine + Oxidized thioredoxin  (cytosol)
   Genes: WP_027360171.1